Organism: Pseudovibrio exalbescens. Proteins placed by automatic annotation (unreviewed entries).

Sub-pathway: L-cysteine from L-serine
Step 1 of 2: serine O-acetyltransferase (EC 2.3.1.30). Genes: A3843_02440 (A0A1U7JKK4)
  L-serine + acetyl-CoA = O-acetyl-L-serine + CoA [RHEA:24560]

Pathway: L-cysteine biosynthesis (amino-acid biosynthesis) in Pseudovibrio exalbescens.
